Glycolysis in Actinomadura syzygii

Class: Carbohydrate degradation. Proteins placed by automatic annotation (unreviewed entries).

Sub-pathway: D-glyceraldehyde 3-phosphate and glycerone phosphate from D-glucose
Step 2 of 4: glucose-6-phosphate isomerase (EC 5.3.1.9). Genes: pgi (FXF65_07830, A0A5D0UDD4)
  alpha-D-glucose 6-phosphate = beta-D-fructose 6-phosphate [RHEA:11816]
Step 3 of 4: diphosphate--fructose-6-phosphate 1-phosphotransferase (EC 2.7.1.90). Genes: pfp (FXF65_28275, A0A5D0TXF8)
  beta-D-fructose 6-phosphate + diphosphate = beta-D-fructose 1,6-bisphosphate + phosphate + H(+) [RHEA:13613]
Step 4 of 4: fructose-bisphosphate aldolase (EC 4.1.2.13). Genes: fbaA (FXF65_03390, A0A5D0ULU5)
  beta-D-fructose 1,6-bisphosphate = D-glyceraldehyde 3-phosphate + dihydroxyacetone phosphate [RHEA:14729]

Sub-pathway: D-glyceraldehyde 3-phosphate from glycerone phosphate
Step 1 of 1: triose-phosphate isomerase (EC 5.3.1.1). Genes: tpiA (FXF65_09950, A0A5D0UI82)
  D-glyceraldehyde 3-phosphate = dihydroxyacetone phosphate [RHEA:18585]

Sub-pathway: pyruvate from D-glyceraldehyde 3-phosphate
Step 2 of 5: phosphoglycerate kinase (EC 2.7.2.3). Genes: pgk (FXF65_09955, A0A5D0UGE3)
  (2R)-3-phosphoglycerate + ATP = (2R)-3-phospho-glyceroyl phosphate + ADP [RHEA:14801]
Step 3 of 5: phosphoglycerate mutase (2,3-diphosphoglycerate-dependent) (EC 5.4.2.11); phosphoglycerate mutase (2,3-diphosphoglycerate-independent) (EC 5.4.2.12). Genes: gpmA (FXF65_40755, A0A5D0TSN9), gpmA (FXF65_21980, A0A5D0U5E0)
  (2R)-2-phosphoglycerate = (2R)-3-phosphoglycerate [RHEA:15901]
Step 4 of 5: phosphopyruvate hydratase (EC 4.2.1.11). Genes: eno (FXF65_18015, A0A5D0U7C9)
  (2R)-2-phosphoglycerate = phosphoenolpyruvate + H2O [RHEA:10164]
Step 5 of 5: pyruvate kinase (EC 2.7.1.40). Genes: pyk (FXF65_29245, A0A5D0TZ54)
  pyruvate + ATP = phosphoenolpyruvate + ADP + H(+) [RHEA:18157]
